Nucleotide excision repair - Methanogenium sp. S4BF
KEGG pathway mesb03420
Organism: Methanogenium sp. S4BF (Prokaryotes > Archaea > Methanobacteriota > Methanogenium)
Genes are placed on KEGG's reference pathway by orthology. The organism may not use every step.
Class: Genetic Information Processing > Replication and repair

Genes
- uvrA (L1S32_03580): excinuclease ABC subunit UvrA [K03701]
- uvrB (L1S32_03570): excinuclease ABC subunit UvrB [K03702]
- uvrC (L1S32_03575): excinuclease ABC subunit UvrC [K03703]
- L1S32_00605: ATP-dependent DNA helicase [K10844; EC 5.6.2.3]
- L1S32_02655: DNA polymerase sliding clamp [K04802]
- L1S32_07480: ATP-dependent DNA ligase [K10747; EC 6.5.1.1, 6.5.1.6, 6.5.1.7]
